Pyrimidine degradation in Anaplasma phagocytophilum HZ

Genome GCF_000013125.1 (Alphaproteobacteria); 1 of 7 orthologous groups present.

- RutF, NADH-flavin reductase (COG1853; EC 1.5.1.42): APH_RS01370 (WP_011450446.1, 164 aa)
Not found in this genome: SsuD (COG2141), PncA (COG1335), RidA (COG0251), NfnB (COG0778), YdfG (COG4221), UraA (COG2233)
